Organism: Clostridium niameyense. Proteins placed by automatic annotation (unreviewed entries).

Sub-pathway: D-glyceraldehyde 3-phosphate and glycerone phosphate from D-glucose
Step 2 of 4: glucose-6-phosphate isomerase (EC 5.3.1.9). Genes: pgi (FDF74_06255, A0A6M0RB87)
  alpha-D-glucose 6-phosphate = beta-D-fructose 6-phosphate [RHEA:11816]
Step 3 of 4: diphosphate--fructose-6-phosphate 1-phosphotransferase (EC 2.7.1.90). Genes: pfp (FDF74_05915, A0A6M0R922)
  beta-D-fructose 6-phosphate + diphosphate = beta-D-fructose 1,6-bisphosphate + phosphate + H(+) [RHEA:13613]
Step 3 of 4: 6-phosphofructokinase (EC 2.7.1.11). Genes: pfkA (FDF74_05845, A0A6M0RC32)
  beta-D-fructose 6-phosphate + ATP = beta-D-fructose 1,6-bisphosphate + ADP + H(+) [RHEA:16109]

Sub-pathway: D-glyceraldehyde 3-phosphate from glycerone phosphate
Step 1 of 1: triose-phosphate isomerase (EC 5.3.1.1). Genes: tpiA (FDF74_07795, A0A6M0RA20)
  D-glyceraldehyde 3-phosphate = dihydroxyacetone phosphate [RHEA:18585]

Sub-pathway: pyruvate from D-glyceraldehyde 3-phosphate
Step 2 of 5: phosphoglycerate kinase (EC 2.7.2.3). Genes: pgk (FDF74_07790, A0A6M0RBR3)
  (2R)-3-phosphoglycerate + ATP = (2R)-3-phospho-glyceroyl phosphate + ADP [RHEA:14801]
Step 3 of 5: phosphoglycerate mutase (2,3-diphosphoglycerate-dependent) (EC 5.4.2.11); phosphoglycerate mutase (2,3-diphosphoglycerate-independent) (EC 5.4.2.12). Genes: gpmI (FDF74_07800, A0A6M0RA61)
  (2R)-2-phosphoglycerate = (2R)-3-phosphoglycerate [RHEA:15901]
Step 4 of 5: phosphopyruvate hydratase (EC 4.2.1.11). Genes: eno (FDF74_07805, A0A6M0RA41)
  (2R)-2-phosphoglycerate = phosphoenolpyruvate + H2O [RHEA:10164]
Step 5 of 5: pyruvate kinase (EC 2.7.1.40). Genes: pyk (FDF74_05850, A0A6M0RB10)
  pyruvate + ATP = phosphoenolpyruvate + ADP + H(+) [RHEA:18157]

Pathway: glycolysis (carbohydrate degradation) in Clostridium niameyense.
